# Phosphotransferase system (PTS) - Bacillus halotolerans
KEGG pathway bht02060
Organism: Bacillus halotolerans (Prokaryotes > Bacteria > Bacilli > Bacillus)
Projected from a reference pathway through KEGG orthologs, so not all of it need apply to this organism.
Only part of this genome's gene assignments is listed here.
Class: Environmental Information Processing > Membrane transport

## Interactions and regulation (reference wiring, genes placed by orthology)
  Key: -> activation, -| inhibition, => induced expression, =| repressed expression, --- binding, -+- dissociation, ..> indirect effect, -/- lost interaction, ... state change.
  D-Glucose is linked to DIC78_20360 [crr] (relation type not given)
  DIC78_20360 [crr] is linked to D-Glucose 6-phosphate (relation type not given)
  pfkB is linked to beta-D-Fructose 1,6-bisphosphate (relation type not given)
  N-Acetyl-D-glucosamine is linked to DIC78_05920 [nagE] (relation type not given)
  DIC78_05920 [nagE] is linked to N-Acetyl-D-glucosamine 6-phosphate (relation type not given)
  Maltose/D-Glucose is linked to DIC78_20360 [crr] (relation type not given)
  DIC78_20360 [crr] is linked to Maltose 6'-phosphate/D-Glucose 6-phosphate (relation type not given)
  D-Glucose/D-Glucoside is linked to DIC78_02480 [ptsG] (relation type not given)
  DIC78_02480 [ptsG] is linked to D-Glucose 6-phosphate (relation type not given)
  D-Fructose is linked to DIC78_18125 [levD] (relation type not given)
  DIC78_18125 [levD] is linked to D-Fructose 1-phosphate (relation type not given)
  Sucrose is linked to DIC78_11755 [scrA] (relation type not given)
  DIC78_11755 [scrA] is linked to Sucrose 6-phosphate (relation type not given)
  Arbutin/Salicin/Cellobiose is linked to DIC78_20360 [crr] (relation type not given)
  DIC78_20360 [crr] is linked to Arbutin 6-phosphate/Salicin 6-phosphate/6-Phospho-beta-D-glucosyl-(1,4)-D-glucose (relation type not given)
  alpha,alpha-Trehalose is linked to DIC78_20360 [crr] (relation type not given)
  DIC78_20360 [crr] is linked to alpha,alpha'-Trehalose 6-phosphate (relation type not given)
  N-Acetylmuramate is linked to DIC78_20360 [crr] (relation type not given)
  DIC78_20360 [crr] is linked to N-Acetylmuramic acid 6-phosphate (relation type not given)
  Cellobiose/Chitobiose is linked to celB (relation type not given)
  celB is linked to N,N'-Diacetylchitobiose 6'-phosphate/6-Phospho-beta-D-glucosyl-(1,4)-D-glucose (relation type not given)

## Genes
  pfkB (DIC78_02220): 1-phosphofructokinase [K00882; EC 2.7.1.56]
  celB (DIC78_06940): cellobiose PTS system EIIC component [K02761]
  celB (DIC78_11650): cellobiose PTS system EIIC component [K02761]
  celB (DIC78_11770): cellobiose PTS system EIIC component [K02761]
  DIC78_20360: PTS glucose transporter subunit IIA [K02777; EC 2.7.1.-]
  DIC78_05920: PTS sugar transporter [K02804; EC 2.7.1.193]
  DIC78_11755: PTS sucrose transporter subunit IIBC [K02810; EC 2.7.1.211]
  ptsP (DIC78_02470): phosphoenolpyruvate-protein phosphotransferase (PTS system enzyme I) [K08483; EC 2.7.3.9]
  DIC78_18125: PTS fructose transporter subunit IIA [K11194; EC 2.7.1.202]
  DIC78_02480: PTS glucose transporter subunit IICBA [K20118; EC 2.7.1.199]
